One subsystem of KBase model GCF_001708485.1, a genome-scale metabolic model of Pseudomonas lurida: 7 reactions and 11 genes.
The model file names no subsystems; reactions are grouped by the subsystem or pathway that their identifiers have in BiGG, VMH, KEGG or MetaCyc, so a group may be only a fragment of its pathway.

1. dTTP:alpha-D-glucose-1-phosphate thymidylyltransferase, EC 2.7.7.24
   Glucose-1-phosphate + TTP <=> PPi + dTDPglucose  (cytosol)
   Genes: A7318_RS00700 and A7318_RS07300
   KEGG R02328

2. dTDPglucose 4,6-hydro-lyase, EC 4.2.1.46
   dTDPglucose => H2O + dTDP-4-oxo-6-deoxy-D-glucose  (cytosol)
   Genes: A7318_RS00705
   KEGG R06513

3. dTDP-4-dehydro-6-deoxy-D-glucose 3,5-epimerase, EC 5.1.3.13
   dTDP-4-oxo-6-deoxy-D-glucose <=> dTDP-4-oxo-L-rhamnose  (cytosol)
   Genes: A7318_RS00695 and A7318_RS07305
   KEGG R06514

4. dTDP-6-deoxy-L-mannose:NADP+ 4-oxidoreductase, EC 1.1.1.133
   NADP + dTDP-rhamnose <=> NADPH + H+ + dTDP-4-oxo-L-rhamnose  (cytosol)
   Genes: A7318_RS23880 and A7318_RS00690
   KEGG R02777

5. 1D-myo-Inositol 3-phosphate phosphohydrolase, EC 3.1.3.25
   H2O + Inositol 3-phosphate => Phosphate + L-Inositol  (cytosol)
   Genes: A7318_RS21965
   KEGG R01187

6. myo-Inositol:NAD+ 2-oxidoreductase, EC 1.1.1.18
   NAD + L-Inositol <=> NADH + H+ + 2-Inosose  (cytosol)
   Genes: A7318_RS11600 and A7318_RS14600
   KEGG R01183

7. ATP:D-glucose 6-phosphotransferase, EC 2.7.1.1, 2.7.1.2
   ATP + D-Glucose <=> ADP + H+ + D-glucose-6-phosphate  (cytosol)
   Genes: A7318_RS22470
   KEGG R00299

Subsystem: Streptomycin biosynthesis